Organism: Gavia stellata. Proteins placed by automatic annotation (unreviewed entries).

Member: trimethyllysine dioxygenase (EC 1.14.11.8). Genes: N328_12444 (A0A093FF13)
  N(6),N(6),N(6)-trimethyl-L-lysine + 2-oxoglutarate + O2 = (3S)-3-hydroxy-N(6),N(6),N(6)-trimethyl-L-lysine + succinate + CO2 [RHEA:14181]

Pathway: carnitine biosynthesis (amine and polyamine biosynthesis) in Gavia stellata.
